A KEGG organism pathway
Organism: Apis dorsata (giant honeybee) (Eukaryotes > Animals > Insects > Hymenoptera)
The steps and any description are KEGG's general ones. This genome's genes are matched to them by orthology.
Only part of this genome's gene assignments is listed here.

Reactions:
* L-Asparagine => L-Asparaginyl-tRNA(Asn). ATP + L-Asparagine + tRNA(Asn) <=> AMP + Diphosphate + L-Asparaginyl-tRNA(Asn) (R03648, EC 6.1.1.22). Catalysed by asparaginyl-tRNA synthetase: AsnRS (102675912), AsnRS-m (102679220).
* L-Asparaginyl-tRNA(Asn) => L-Aspartyl-tRNA(Asn). L-Asparaginyl-tRNA(Asn) + L-Glutamate + Orthophosphate + ADP <=> L-Aspartyl-tRNA(Asn) + L-Glutamine + ATP + H2O (R04212, EC 6.3.5.6). Catalysed by aspartyl-tRNA(Asn)/glutamyl-tRNA(Gln) amidotransferase subunit A: GatA (102677425); aspartyl-tRNA(Asn)/glutamyl-tRNA(Gln) amidotransferase subunit B: GatB (102681629); aspartyl-tRNA(Asn)/glutamyl-tRNA(Gln) amidotransferase subunit C: GatC (116186024).
* L-Glutamine => Glutaminyl-tRNA. ATP + L-Glutamine + tRNA(Gln) <=> AMP + Diphosphate + Glutaminyl-tRNA (R03652, EC 6.1.1.18). Catalysed by glutaminyl-tRNA synthetase: GlnRS (102675529).
* Glutaminyl-tRNA => L-Glutamyl-tRNA(Gln). Glutaminyl-tRNA + L-Glutamate + Orthophosphate + ADP <=> L-Glutamyl-tRNA(Gln) + L-Glutamine + ATP + H2O (R03905, EC 6.3.5.7). Catalysed by aspartyl-tRNA(Asn)/glutamyl-tRNA(Gln) amidotransferase subunit A: GatA; aspartyl-tRNA(Asn)/glutamyl-tRNA(Gln) amidotransferase subunit B: GatB; aspartyl-tRNA(Asn)/glutamyl-tRNA(Gln) amidotransferase subunit C: GatC.
* Glycine => Glycyl-tRNA(Gly). ATP + Glycine + tRNA(Gly) <=> AMP + Diphosphate + Glycyl-tRNA(Gly) (R03654, EC 6.1.1.14). Catalysed by glycyl-tRNA synthetase: GlyRS (102676593).
* L-Histidine => L-Histidyl-tRNA(His). ATP + L-Histidine + tRNA(His) <=> AMP + Diphosphate + L-Histidyl-tRNA(His) (R03655, EC 6.1.1.21). Catalysed by histidyl-tRNA synthetase: HisRS (102674121).
* L-Isoleucine => L-Isoleucyl-tRNA(Ile). ATP + L-Isoleucine + tRNA(Ile) <=> AMP + Diphosphate + L-Isoleucyl-tRNA(Ile) (R03656, EC 6.1.1.5). Catalysed by isoleucyl-tRNA synthetase: IleRS (102673666).
* L-Lysine => L-Lysyl-tRNA. ATP + L-Lysine + tRNA(Lys) <=> AMP + Diphosphate + L-Lysyl-tRNA (R03658, EC 6.1.1.6). Catalysed by lysyl-tRNA synthetase, class II: LysRS (102680198).
* L-Methionyl-tRNA + 10-Formyltetrahydrofolate <=> Tetrahydrofolate + N-Formylmethionyl-tRNA (R03940, EC 2.1.2.9). Catalysed by methionyl-tRNA formyltransferase: 102680271.
* L-Phenylalanine => L-Phenylalanyl-tRNA(Phe). ATP + L-Phenylalanine + tRNA(Phe) <=> AMP + Diphosphate + L-Phenylalanyl-tRNA(Phe) (R03660, EC 6.1.1.20). Catalysed by phenylalanyl-tRNA synthetase alpha chain: PheRS-m (102679588); phenylalanyl-tRNA synthetase beta chain: beta-PheRS (102673052).
* L-Proline => L-Prolyl-tRNA(Pro). ATP + L-Proline + tRNA(Pro) <=> AMP + Diphosphate + L-Prolyl-tRNA(Pro) (R03661, EC 6.1.1.15). Catalysed by prolyl-tRNA synthetase: ProRS-m (102674063); bifunctional glutamyl/prolyl-tRNA synthetase: GluProRS (102679841).
* L-Threonine => L-Threonyl-tRNA(Thr). ATP + L-Threonine + tRNA(Thr) <=> AMP + Diphosphate + L-Threonyl-tRNA(Thr) (R03663, EC 6.1.1.3). Catalysed by threonyl-tRNA synthetase: ThrRS (102672191).
* L-Valine => L-Valyl-tRNA(Val). ATP + L-Valine + tRNA(Val) <=> AMP + Diphosphate + L-Valyl-tRNA(Val) (R03665, EC 6.1.1.9). Catalysed by valyl-tRNA synthetase: ValRS-m (102672514), ValRS (102677266).
* L-Aspartate => L-Aspartyl-tRNA(Asp). tRNA(Asp) + L-Aspartate + ATP <=> L-Aspartyl-tRNA(Asp) + Diphosphate + AMP (R05577, EC 6.1.1.12). Catalysed by aspartyl-tRNA synthetase: AspRS-m (102675091); aspartyl-tRNA synthetase: AspRS (102678644).
* L-Glutamate => L-Glutamyl-tRNA(Glu). tRNA(Glu) + L-Glutamate + ATP <=> L-Glutamyl-tRNA(Glu) + Diphosphate + AMP (R05578, EC 6.1.1.17). Catalysed by glutamyl-tRNA synthetase: GluRS-m (102675253); bifunctional glutamyl/prolyl-tRNA synthetase: GluProRS.
* O-Phosphoseryl-tRNA(Sec) => L-Selenocysteinyl-tRNA(Sec). O-Phosphoseryl-tRNA(Sec) + Selenophosphoric acid + H2O <=> L-Selenocysteinyl-tRNA(Sec) + 2 Orthophosphate (R08224, EC 2.9.1.2). Catalysed by O-phospho-L-seryl-tRNASec:L-selenocysteinyl-tRNA synthase: SecS (102677090).

The pathway described above: Aminoacyl-tRNA biosynthesis - Apis dorsata (giant honeybee)
KEGG pathway adr00970
Class: Genetic Information Processing > Translation
